A KEGG organism pathway
Organism: Neomicrococcus aestuarii (Prokaryotes > Bacteria > Actinomycetota > Neomicrococcus)
Derived from the reference map by orthology, which does not show that the pathway is active here.

## Reaction sequence 1
(1) D-Fructose 6-phosphate => D-Glucosamine 6-phosphate. L-Glutamine + D-Fructose 6-phosphate <=> L-Glutamate + D-Glucosamine 6-phosphate (R00768, EC 2.6.1.16). Catalysed by glutamine---fructose-6-phosphate transaminase (isomerizing): BHE16_11615.
(2) D-Glucosamine 6-phosphate <=> alpha-D-Glucosamine 1-phosphate. alpha-D-Glucosamine 1-phosphate <=> D-Glucosamine 6-phosphate (R02060, EC 5.4.2.10). Catalysed by phosphoglucosamine mutase: BHE16_11595.
(3) alpha-D-Glucosamine 1-phosphate => N-Acetyl-alpha-D-glucosamine 1-phosphate. Acetyl-CoA + alpha-D-Glucosamine 1-phosphate <=> CoA + N-Acetyl-alpha-D-glucosamine 1-phosphate (R05332, EC 2.3.1.157). Catalysed by bifunctional UDP-N-acetylglucosamine pyrophosphorylase / glucosamine-1-phosphate N-acetyltransferase: BHE16_04990.
(4) N-Acetyl-alpha-D-glucosamine 1-phosphate => UDP-N-acetyl-alpha-D-glucosamine. UTP + N-Acetyl-alpha-D-glucosamine 1-phosphate <=> Diphosphate + UDP-N-acetyl-alpha-D-glucosamine (R00416, EC 2.7.7.23). Catalysed by bifunctional UDP-N-acetylglucosamine pyrophosphorylase / glucosamine-1-phosphate N-acetyltransferase: BHE16_04990.
(5) UDP-N-acetyl-alpha-D-glucosamine => UDP-N-acetyl-3-(1-carboxyvinyl)-D-glucosamine. Phosphoenolpyruvate + UDP-N-acetyl-alpha-D-glucosamine <=> UDP-N-acetyl-3-(1-carboxyvinyl)-D-glucosamine + Orthophosphate (R00660, EC 2.5.1.7). Catalysed by UDP-N-acetylglucosamine 1-carboxyvinyltransferase: BHE16_01545.
(6) UDP-N-acetyl-3-(1-carboxyvinyl)-D-glucosamine => UDP-N-acetylmuramate. UDP-N-acetylmuramate + NAD+ <=> UDP-N-acetyl-3-(1-carboxyvinyl)-D-glucosamine + NADH + H+ (R03191, EC 1.3.1.98). Catalysed by UDP-N-acetylmuramate dehydrogenase: BHE16_11245. Alternatively: UDP-N-acetylmuramate + NADP+ <=> UDP-N-acetyl-3-(1-carboxyvinyl)-D-glucosamine + NADPH + H+ (R03192, EC 1.3.1.98). Catalysed by UDP-N-acetylmuramate dehydrogenase: BHE16_11245.

## Reaction sequence 2
(1) alpha-D-Glucose => alpha-D-Glucose 6-phosphate. ATP + alpha-D-Glucose <=> ADP + alpha-D-Glucose 6-phosphate (R01786, EC 2.7.1.2). Catalysed by glucokinase: BHE16_03385. Alternatively: Polyphosphate + alpha-D-Glucose <=> Polyphosphate + alpha-D-Glucose 6-phosphate (R02189, EC 2.7.1.63). Catalysed by polyphosphate glucokinase: BHE16_00470.
(2) alpha-D-Glucose 6-phosphate <=> D-Glucose 1-phosphate. D-Glucose 1-phosphate <=> alpha-D-Glucose 6-phosphate (R00959, EC 5.4.2.2). Catalysed by phosphoglucomutase: BHE16_07915.
(3) D-Glucose 1-phosphate <=> UDP-glucose. UTP + D-Glucose 1-phosphate <=> Diphosphate + UDP-glucose (R00289, EC 2.7.7.9). Catalysed by UTP--glucose-1-phosphate uridylyltransferase: BHE16_11625.

## Reaction sequence 3
(1) D-Fructose 6-phosphate <=> D-Mannose 6-phosphate. D-Mannose 6-phosphate <=> D-Fructose 6-phosphate (R00772, EC 5.3.1.8). Catalysed by mannose-6-phosphate isomerase: BHE16_05150.
(2) D-Mannose 6-phosphate <=> D-Mannose 1-phosphate (R01818, EC 5.4.2.8). Catalysed by phosphomannomutase: BHE16_04820, BHE16_06285.
(3) D-Mannose 1-phosphate <=> GDP-mannose. GTP + D-Mannose 1-phosphate <=> Diphosphate + GDP-mannose (R00885, EC 2.7.7.13). Catalysed by mannose-1-phosphate guanylyltransferase: BHE16_05420.

## Further reactions
- UDP-glucose => UDP-glucuronate. UDP-glucose + H2O + 2 NAD+ <=> UDP-glucuronate + 2 NADH + 2 H+ (R00286, EC 1.1.1.22). Catalysed by UDPglucose 6-dehydrogenase: BHE16_11640.
- UDP-glucose <=> UDP-alpha-D-galactose (R00291, EC 5.1.3.2). Catalysed by UDP-glucose 4-epimerase: BHE16_01475.
- UDP-N-acetyl-alpha-D-glucosamine <=> UDP-N-acetyl-D-mannosamine (R00420, EC 5.1.3.14). Catalysed by UDP-N-acetylglucosamine 2-epimerase (non-hydrolysing): BHE16_01700.
- N-Acetyl-D-glucosamine 6-phosphate => D-Glucosamine 6-phosphate. N-Acetyl-D-glucosamine 6-phosphate + H2O <=> D-Glucosamine 6-phosphate + Acetate (R02059, EC 3.5.1.25). Catalysed by N-acetylglucosamine-6-phosphate deacetylase: BHE16_01250.
- Chitobiose => N-Acetyl-D-glucosamine. Chitobiose + H2O <=> 2 N-Acetyl-D-glucosamine (R00022, EC 3.2.1.52). Catalysed by beta-N-acetylhexosaminidase: BHE16_11680.
- alpha-D-Glucose 6-phosphate <=> beta-D-Fructose 6-phosphate (R02740, EC 5.3.1.9). Catalysed by glucose-6-phosphate isomerase: BHE16_03130.
- alpha-D-Glucose 6-phosphate <=> D-Fructose 6-phosphate (R13199, EC 5.3.1.9). Catalysed by glucose-6-phosphate isomerase: BHE16_03130.
- D-Glucose 1-phosphate <=> ADP-glucose. ATP + D-Glucose 1-phosphate <=> Diphosphate + ADP-glucose (R00948, EC 2.7.7.27). Catalysed by glucose-1-phosphate adenylyltransferase: BHE16_02965, BHE16_06440.
- D-Glucose 1-phosphate => dTDP-glucose. dTTP + D-Glucose 1-phosphate <=> Diphosphate + dTDP-glucose (R02328, EC 2.7.7.24). Catalysed by glucose-1-phosphate thymidylyltransferase: BHE16_04840.
- D-Fructose => D-Fructose 6-phosphate. ATP + D-Fructose <=> ADP + D-Fructose 6-phosphate (R00760, EC 2.7.1.4). Catalysed by fructokinase: BHE16_07970.

This pathway is Amino sugar and nucleotide sugar metabolism - Neomicrococcus aestuarii.
KEGG pathway nae00520
Class: Metabolism > Glycan biosynthesis and metabolism

## Modules complete in this genome
- UDP-Glc biosynthesis, Glc => UDP-Glc (M00549)
- UDP-GlcNAc biosynthesis, prokaryotes, Fru-6P => UDP-GlcNAc (M00909)
- UDP-MurNAc biosynthesis, Fru-6P => UDP-MurNAc (M00995)
- GDP-Man biosynthesis, Fru-6P => GDP-Man (M01000)
